Organism: Zea mays Oh7B
Source: MaizeGDB_E2P2_Oh7B E2P2 pathway table (computationally predicted pathway/genome database)

Steps:
1. a tetrahydrofolate + ATP + formate <=> an N10-formyltetrahydrofolate + ADP + phosphate (EC 6.3.4.3)
   enzyme: formate--tetrahydrofolate ligase, encoded by Zm00038ab322170
2. an N10-formyltetrahydrofolate + H+ <=> a 5,10-methenyltetrahydrofolate + H2O (EC 3.5.4.9)
   enzyme: methenyltetrahydrofolate cyclohydrolase, encoded by Zm00038ab100590, Zm00038ab211810, Zm00038ab362480
3. a 5,10-methenyltetrahydrofolate + NADPH <=> a 5,10-methylenetetrahydrofolate + NADP+ (EC 1.5.1.5)
   enzyme: methylenetetrahydrofolate dehydrogenase (NADP(+)), encoded by Zm00038ab100590, Zm00038ab211810, Zm00038ab362480

Genes (4): Zm00038ab322170, Zm00038ab100590, Zm00038ab211810, Zm00038ab362480

Pathway name: formate assimilation into 5,10-methylenetetrahydrofolate

Identifier: PWY-1722
Pathway class: C1 Compound Utilization and Assimilation
Linked pathways: an N10-formyltetrahydrofolate -> 5-aminoimidazole ribonucleotide biosynthesis I
Evidence in the reference record: computational

Summary (from the reference record of this pathway):
General Background The transfer of one-carbon units is essential in several pathways of cellular metabolism. In many of these processes, one-carbon transfers are mediated by the coenzyme tetrahydrofolate (THF). Modified derivatives of THF supply the activated one-carbon units required for the biosynthesis of purines, thymidylate, L-methionine, L-histidine, (R)-pantothenate, and formylmethionyl-tRNAfmet. Various catabolic reactions generate specific one-carbon derivatives of THF, which are then interconverted between different oxidation states. The enzymes involved are EC 6.3.4.3, formate—tetrahydrofolate ligase, EC 3.5.4.9, methenyltetrahydrofolate cyclohydrolase, and EC 1.5.1.5, methylenetetrahydrofolate dehydrogenase (NADP+). In many eukaryotes (plants excluded) these three activities are catalyzed by a single trifunctional enzyme known as the C1-THF synthase. In the yeast Saccharomyces cerevisiae it has been shown that two forms of this enzyme exist - a cytosolic enzyme, and a mitochondrial enzyme [PMID 2836393]. About this pathway in methylotrophs Methylotrophic bacteria produce very large amounts of formaldehyde, which serves as a central intermediate in biosynthesis. It has been suggested that the formaldehyde concentration in the cytoplasm of a methylotroph would rise to 100mM in less than 1 minute if formaldehyde consumption would stop [PMID 11073907]. Several different pathways for Formaldehyde Oxidation are known in bacteria, encoded by unrelated or distantly related genes. In a pathway of major importance in methylotrophs, formaldehyde is converted to formate by enzymes that utilize the "archaea-like" cofactor tetrahydromethanopterin (H4MPT) (see formaldehyde oxidation V (H4MPT pathway)). The formate is then directed to the serine cycle for biosynthesis of metabolic building blocks. This pathway is utilized in methylotrophs for the assimilation of the formate into 5,10-methylene-tetrahydrofolate, which is fed to the serine cycle [PMID 14645277]. Note that the tetrahydrofolate-based pathway shown here is a major biosynthetic pathway, while the tetrahydromethanopterin pathway is used mostly for the generation of reducing power and ATP.
